Methylamine degradation in Pseudonocardia alni

Class: One-carbon metabolism. Proteins placed by automatic annotation (unreviewed entries).

Other members. Genes: HDA37_002049 (A0A852W4R6)
